A KEGG organism pathway
Organism: Rickettsia peacockii (Prokaryotes > Bacteria > Alphaproteobacteria > Rickettsia)
Genes are placed on KEGG's reference pathway by orthology. The organism may not use every step.

## Reaction sequence 1
Step 1: GTP => Formamidopyrimidine nucleoside triphosphate. GTP + H2O <=> Formamidopyrimidine nucleoside triphosphate (R00428, EC 3.5.4.16). Catalysed by GTP cyclohydrolase IA: folE (RPR_05900).
Step 2: Formamidopyrimidine nucleoside triphosphate => 2,5-Diaminopyrimidine nucleoside triphosphate. Formamidopyrimidine nucleoside triphosphate + H2O <=> 2,5-Diaminopyrimidine nucleoside triphosphate + Formate (R05046, EC 3.5.4.16). Catalysed by GTP cyclohydrolase IA: folE.
Step 3: 2,5-Diaminopyrimidine nucleoside triphosphate <=> 2,5-Diamino-6-(5'-triphosphoryl-3',4'-trihydroxy-2'-oxopentyl)-amino-4-oxopyrimidine (R05048, EC 3.5.4.16). Catalysed by GTP cyclohydrolase IA: folE.
Step 4: 2,5-Diamino-6-(5'-triphosphoryl-3',4'-trihydroxy-2'-oxopentyl)-amino-4-oxopyrimidine => 7,8-Dihydroneopterin 3'-triphosphate. 7,8-Dihydroneopterin 3'-triphosphate + H2O <=> 2,5-Diamino-6-(5'-triphosphoryl-3',4'-trihydroxy-2'-oxopentyl)-amino-4-oxopyrimidine (R04639, EC 3.5.4.16). Catalysed by GTP cyclohydrolase IA: folE.
Step 5: 7,8-Dihydroneopterin 3'-triphosphate => 6-Carboxy-5,6,7,8-tetrahydropterin. 7,8-Dihydroneopterin 3'-triphosphate + H2O <=> 6-Carboxy-5,6,7,8-tetrahydropterin + Acetaldehyde + Triphosphate (R09959, EC 4.1.2.50). Catalysed by 6-pyruvoyltetrahydropterin/6-carboxytetrahydropterin synthase: RPR_02095.
Step 6: 6-Carboxy-5,6,7,8-tetrahydropterin => 7-Carboxy-7-carbaguanine. 6-Carboxy-5,6,7,8-tetrahydropterin <=> 7-Carboxy-7-carbaguanine + Ammonia (R10002, EC 4.3.99.3). Catalysed by 7-carboxy-7-deazaguanine synthase: RPR_03635.
Step 7: 7-Carboxy-7-carbaguanine => 7-Cyano-7-carbaguanine. 2 ATP + Ammonia + 7-Carboxy-7-carbaguanine <=> 2 AMP + 2 Diphosphate + 7-Cyano-7-carbaguanine (R09978, EC 6.3.4.20). Catalysed by 7-cyano-7-deazaguanine synthase: RPR_06620.
Step 8: 7-Cyano-7-carbaguanine => 7-Aminomethyl-7-carbaguanine. 7-Aminomethyl-7-carbaguanine + 2 NADP+ <=> 7-Cyano-7-carbaguanine + 2 NADPH + 2 H+ (R07605, EC 1.7.1.13). Catalysed by 7-cyano-7-deazaguanine reductase: queF (RPR_02605).

## Further reactions
* Dihydropteroate => Dihydrofolate. ATP + Dihydropteroate + L-Glutamate <=> ADP + Orthophosphate + Dihydrofolate (R02237, EC 6.3.2.12, 6.3.2.17). Catalysed by dihydrofolate synthase / folylpolyglutamate synthase: RPR_00180.
* 7,8-Dihydroneopterin 3'-triphosphate => 6-Pyruvoyltetrahydropterin. 7,8-Dihydroneopterin 3'-triphosphate <=> 6-Pyruvoyltetrahydropterin + Triphosphate (R04286, EC 4.2.3.12). Catalysed by 6-pyruvoyltetrahydropterin/6-carboxytetrahydropterin synthase: RPR_02095.
* Tetrahydrofolate <=> THF-L-glutamate. ATP + Tetrahydrofolate + L-Glutamate <=> ADP + Orthophosphate + THF-L-glutamate (R00942, EC 6.3.2.17). Catalysed by dihydrofolate synthase / folylpolyglutamate synthase: RPR_00180.
* 4a-Hydroxytetrahydrobiopterin => Dihydrobiopterin. 4a-Hydroxytetrahydrobiopterin <=> Dihydrobiopterin + H2O (R04734, EC 4.2.1.96). Catalysed by 4a-hydroxytetrahydrobiopterin dehydratase: RPR_01640.
* THF-polyglutamate <=> THF-polyglutamate. ATP + THF-polyglutamate(n) + L-Glutamate <=> ADP + Orthophosphate + THF-polyglutamate(n+1) (R04241, EC 6.3.2.17). Catalysed by dihydrofolate synthase / folylpolyglutamate synthase: RPR_00180.

This pathway is Folate biosynthesis - Rickettsia peacockii.
KEGG pathway rpk00790
Class: Metabolism > Metabolism of cofactors and vitamins

## Modules complete in this genome
* PreQ1 biosynthesis, GTP => 7-Aminomethyl-7-deazaguanine (M00988)
